Organism: Saimiri boliviensis boliviensis. Proteins placed by automatic annotation (unreviewed entries).

Sub-pathway: FMN from riboflavin (ATP route)
Step 1 of 1: riboflavin kinase (EC 2.7.1.26). Genes: ENSSBOG00000004169.1 (A0A2K6S0M8), ENSSBOG00000019534.1 (A0A2K6SDB8)
  riboflavin + ATP = FMN + ADP + H(+) [RHEA:14357]

Not placed at a step:
Other members. Genes: ENSSBOG00000031077.1 (A0A2K6UC64)

Pathway: FMN biosynthesis (cofactor biosynthesis) in Saimiri boliviensis boliviensis.
